Glycine cleavage in Natronosporangium hydrolyticum DSM 106523

Genome GCF_016925615.1 (Actinomycetota); 5 of 5 orthologous groups present.

- GcvP1, Glycine cleavage system protein P (pyridoxal-binding), N-terminal domain (COG0403; EC 1.4.4.2): JQS43_RS12935 (WP_239674643.1, 944 aa)
- GcvP2, Glycine cleavage system protein P (pyridoxal-binding), C-terminal domain (COG1003; EC 1.4.4.2): JQS43_RS12935 (WP_239674643.1, 944 aa)
- GcvT, Glycine cleavage system protein T (aminomethyltransferase) (COG0404; EC 2.1.2.10): JQS43_RS07875 (WP_239678403.1, 389 aa)
- GcvH, Glycine cleavage system protein H (lipoate-binding) (COG0509): JQS43_RS12915 (WP_239674640.1, 125 aa)
- Lpd, Dihydrolipoyl dehydrogenase (COG1249; EC 1.8.1.4): JQS43_RS00425 (WP_239677058.1, 456 aa), JQS43_RS03850 (WP_239677676.1, 468 aa), JQS43_RS04925 (WP_239677869.1, 458 aa), JQS43_RS07860 (WP_239678401.1, 461 aa)
